Teichoic acid biosynthesis in Staphylococcus shinii

Class: Cell wall biogenesis. Proteins placed by automatic annotation (unreviewed entries).

Member: N-acetylglucosaminyldiphosphoundecaprenol N-acetyl-beta-D-mannosaminyltransferase (EC 2.4.1.187). Genes: BU112_06010 (A0A418IG72)
  UDP-N-acetyl-alpha-D-mannosamine + N-acetyl-alpha-D-glucosaminyl-di-trans,octa-cis-undecaprenyl diphosphate = N-acetyl-beta-D-mannosaminyl-(1->4)-N-acetyl-alpha-D-glucosaminyl di-trans,octa-cis-undecaprenyl diphosphate + UDP + H(+) [RHEA:16053]
